Organism: Thiopseudomonas denitrificans. Proteins placed by automatic annotation (unreviewed entries).

Sub-pathway: 2-oxobutanoate from L-threonine
Step 1 of 1: threonine ammonia-lyase (EC 4.3.1.19). Genes: ilvA (DFQ45_106123, A0A4R6TX81)
  L-threonine = 2-oxobutanoate + NH4(+) [RHEA:22108]

Sub-pathway: L-isoleucine from 2-oxobutanoate
Step 1 of 4: acetolactate synthase (EC 2.2.1.6). Genes: DFQ45_107125 (A0A4R6TV21), DFQ45_107126 (A0A4R6TZW6)
  2 pyruvate + H(+) = (2S)-2-acetolactate + CO2 [RHEA:25249]
Step 2 of 4: ketol-acid reductoisomerase (NADP(+)) (EC 1.1.1.86); ketol-acid reductoisomerase [NAD(P)(+)] (EC 1.1.1.383). Genes: ilvC (DFQ45_107127, A0A4R6TV24)
  (2R)-2,3-dihydroxy-3-methylbutanoate + NADP(+) = (2S)-2-acetolactate + NADPH + H(+) [RHEA:22068]
  (2R,3R)-2,3-dihydroxy-3-methylpentanoate + NADP(+) = (S)-2-ethyl-2-hydroxy-3-oxobutanoate + NADPH + H(+) [RHEA:13493]
Step 3 of 4: dihydroxy-acid dehydratase (EC 4.2.1.9). Genes: ilvD (DFQ45_10869, A0A4R6TZ07), ilvD (DFQ45_106130, A0A4R6TZU2)
  (2R)-2,3-dihydroxy-3-methylbutanoate = 3-methyl-2-oxobutanoate + H2O [RHEA:24809]
  (2R,3R)-2,3-dihydroxy-3-methylpentanoate = (S)-3-methyl-2-oxopentanoate + H2O [RHEA:27694]
Step 4 of 4: branched-chain-amino-acid transaminase (EC 2.6.1.42). Genes: ilvE (DFQ45_102114, A0A4R6U262), ilvE (DFQ45_1037, A0A4R6U721)
  L-valine + 2-oxoglutarate = 3-methyl-2-oxobutanoate + L-glutamate [RHEA:24813]
  L-leucine + 2-oxoglutarate = 4-methyl-2-oxopentanoate + L-glutamate [RHEA:18321]
  L-isoleucine + 2-oxoglutarate = (S)-3-methyl-2-oxopentanoate + L-glutamate [RHEA:24801]

Pathway: L-isoleucine biosynthesis (amino-acid biosynthesis) in Thiopseudomonas denitrificans.
